GMP biosynthesis in Nitrincola tapanii

Class: Purine metabolism. Proteins placed by automatic annotation (unreviewed entries).

Sub-pathway: GMP from XMP (L-Gln route)
Step 1 of 1: GMP synthase (glutamine-hydrolyzing) (EC 6.3.5.2). Genes: guaA (E1H14_11040, A0A5A9W067)
  XMP + L-glutamine + ATP + H2O = GMP + L-glutamate + AMP + diphosphate + 2 H(+) [RHEA:11680]
